A KEGG organism pathway
Organism: Rahnella aceris Y9602 (Prokaryotes > Bacteria > Enterobacteria > Rahnella)
Derived from the reference map by orthology, which does not show that the pathway is active here.

Genes
Rahaq_2113: endonuclease III [K10773; EC 3.2.2.-, 4.2.99.18]
Rahaq_3446: uracil-DNA glycosylase [K03648; EC 3.2.2.27]
Rahaq_3556: A/G-specific adenine glycosylase [K03575; EC 3.2.2.31]
Rahaq_4353: formamidopyrimidine-DNA glycosylase [K10563; EC 3.2.2.23, 4.2.99.18]
Rahaq_3156: DNA-(apurinic or apyrimidinic site) lyase [K05522; EC 3.2.2.-, 4.2.99.18]
Rahaq_3284: DNA-3-methyladenine glycosylase II [K01247; EC 3.2.2.21]
Rahaq_0023: DNA-3-methyladenine glycosylase I [K01246; EC 3.2.2.20]
Rahaq_2202: DNA-3-methyladenine glycosylase I [K01246; EC 3.2.2.20]
Rahaq_0607: Uracil-DNA glycosylase superfamily [K03649; EC 3.2.2.28]
Rahaq_2059: exodeoxyribonuclease III [K01142; EC 3.1.11.2]
Rahaq_1338: apurinic endonuclease Apn1 [K01151; EC 3.1.21.2]
Rahaq_4389: DNA polymerase I [K02335; EC 2.7.7.7]
Rahaq_0781: single-stranded-DNA-specific exonuclease RecJ [K07462; EC 3.1.-.-]
Rahaq_1110: DNA ligase, NAD-dependent [K01972; EC 6.5.1.2]
Rahaq_4368: DNA ligase (NAD(+)) [K01972; EC 6.5.1.2]

Name of this pathway: Base excision repair - Rahnella aceris Y9602
KEGG pathway rah03410
Class: Genetic Information Processing > Replication and repair
